# Vesicle trafficking > endocytic trafficking > Retromer-mediated protein recycling > BLOC-1 regulatory complex > component BLOS1

Organism: Digitaria exilis
Source: MapMan bin assignment (PLAZA 5.0)

Genes assigned to this bin (4):
- Dexi3A01G0000610
- Dexi3B01G0000730
- Dexi8A01G0000680
- Dexi8B01G0000630

Identifier: 22.4.2.4.1
Parent bin: Vesicle trafficking > endocytic trafficking > Retromer-mediated protein recycling > BLOC-1 regulatory complex
